# Cell cycle organisation > DNA replication > elongation > DNA polymerase alpha complex > catalytic component POLA1

Organism: Musa acuminata
Source: MapMan bin assignment (PLAZA 5.0)

Genes assigned to this bin (1):
- Ma03_g23560

Identifier: 13.2.3.1.1
Parent bin: Cell cycle organisation > DNA replication > elongation > DNA polymerase alpha complex
